Quinolate metabolism in Rostratula benghalensis

Class: Secondary metabolite metabolism. Proteins placed by automatic annotation (unreviewed entries).

Member: aminocarboxymuconate-semialdehyde decarboxylase (EC 4.1.1.45). Genes: Acmsd (ROSBEN_R11381, A0A7L0CY43)
  (2Z,4Z)-2-amino-3-carboxymuconate 6-semialdehyde + H(+) = 2-aminomuconate 6-semialdehyde + CO2 [RHEA:16557]
